Organism: Tripterygium wilfordii
Source: MapMan bin assignment (PLAZA 5.0)

Genes assigned to this bin (11):
TWI09G0284 TWI09G0989 TWI32G1303 TWI34G0894 TWI34G1446 TWI38G0879 TWI53G1474 TWI59G1458 TWI63G0730 TWI73G0875 TWI81G0726

MapMan bin: Solute transport > carrier-mediated transport > APC superfamily > APC family > cationic amino acid transporter (CAT)
Identifier: 24.2.3.5.2
Parent bin: Solute transport > carrier-mediated transport > APC superfamily > APC family
